flavonoid biosynthesis (in equisetum)

Organism: Chromochloris zofingiensis
Source: CzofingiensisCyc enzyme list, placed on PMN pathways by enzyme name (computationally predicted pathway/genome database)

Identifier: PWY-6787
Pathway class: Flavonoid Biosynthesis
Evidence in the reference record: computational

Summary (from the reference record of this pathway):
Flavonoids are secondary metabolites formed from phenylpropanoid and fatty acid derivatives and have important functions, acting as UV-B protectors [PMID 11724379], attractors of pollinators and seed dispersers, insect feeding attractors, anti-feedants, signal molecules in legume-rhizobium bacteria interactions [PMID 3738520], and fungicides. Flavonoids have also received a lot of attention due to their effect of human health. In some plant species, flavonoids are required for fertility, but this is not the case in Arabidopsis [PMID 8672888]. Biosynthesis is thought to occur in the cytoplasm through enzymes that are associated with the endoplasmatic reticulum membranes [PMID 3321063] where the enzymes form a large, macromolecular complex [PMID 10536025]. The structure of the major flavonoids in Arabidopsis have recently been described [PMID 10514319]. Under greenhouse conditions, only kaempferol glycosides accumulate in Arabidopsis. With higher UV exposure, quercetin metabolites can be detected as well [PMID 10514319]. Most flavonoids accumulate in the vacuole, the cuticular wax and in the cell wall [PMID 10975502]. Flavonoids are secondary metabolites formed from phenylpropanoid and fatty acid derivatives and have important functions, acting as UV-B protectors [PMID 11724379], attractors of pollinators and seed dispersers, insect feeding attractors, anti-feedants, signal molecules in legume-rhizobium bacteria interactions [PMID 3738520], and fungicides. Flavonoids have also received a lot of attention due to their effect of human health. In some plant species, flavonoids are required for fertility, but this is not the case in Arabidopsis [PMID 8672888]. Biosynthesis is thought to occur in the cytoplasm through enzymes that are associated with the endoplasmic reticulum membranes [PMID 3321063] where the enzymes form a large, macromolecular complex [PMID 10536025]. The structure of the major flavonoids in Arabidopsis have recently been described [PMID 10514319]. Under greenhouse conditions, only kaempferol glycosides accumulate in Arabidopsis. With higher UV exposure, quercetin metabolites can be detected as well [PMID 10514319]. Most flavonoids accumulate in the vacuole, the cuticular wax and in the cell wall [PMID 10975502]. Flavonoids constitute a relatively diverse family of aromatic molecules that are derived from Phenylalanine and malonyl-coenzyme A (CoA; via the fatty acidic pathway). [PMID 11402179] There are six major subgroups found in most higher plants: the chalcones, flavones, flavonols, flavandiols, anthocyanins, and condensed tannins (proanthocyanidins); a seventh group, the aurones, are not ubiquitos. Isoflavonoids are found mostly in legumes but also in a small number of non-legume plants and another specialized form of flavonoids, the phlobaphenes (monomers: 3-deoxyanthocyanins), have been detected in only a few species so far. Stilbenes, closely related to flavonoids, are synthesized by yet another group of unrelated species. About this pathway Equisetum arvense L (horsetail) grows in moist areas of temperate regions. The shoot has high levels of silicate and has been traditionally used as a cleansing agent. It is also used for a wide range of medicinal uses as it has a number of secondary metabolites that are bioactive agents[PMID 21301385]. The infertile shoots posses high levels of flavonoids, caffeic esters and complex glucosides. The fertile portion or the sporophyte lacks flavonoids. The equisetum flavonoids were shown to have antioxidant, germination-inhibitory and hepatoprotective effects [PMID 20170379], [PMID 20011829]. The protoflavones; protoapigenin and protogenkwaninare are promising anticarcinogenic agents. This pathway shows the flavonoid biosynthesis in infertile shoots of horsetail. 2-oxoglutarate-dependent dioxygenases convert flavonones, like NAR or eriodictyol, to flavones, dihydroflavonols and flavonols. The expression of flavone synthase I was demonstrated for the first time to occur in a plant taxon outside of Apiaceae [PMID 21353683].

Reactions in order:
1. 3 H+ + (E)-4-coumaroyl-CoA + 3 malonyl-CoA => naringenin chalcone + 3 CO2 + 4 coenzyme A (EC 2.3.1.74; NARINGENIN-CHALCONE-SYNTHASE-RXN)
   no enzyme is linked to this step in the database
2. naringenin chalcone => (2S)-naringenin (EC 5.5.1.6; APIGNAR-RXN)
   enzyme: Chalcone isomerase, encoded by Cz03g06240, Cz02g12070, Cz11g10250
3. (2S)-naringenin + dioxygen + NADPH => (2S)-eriodictyol + NADP+ + H2O (EC 1.14.14.82; RXN-7652)
   no enzyme is linked to this step in the database
4. (2S)-eriodictyol + dioxygen + 2-oxoglutarate => (+)-taxifolin + CO2 + succinate (EC 1.14.11.9; RXN-7775)
   no enzyme is linked to this step in the database
5. (+)-taxifolin + 2-oxoglutarate + dioxygen => quercetin + succinate + CO2 + H2O (EC 1.14.20.6; RXN-527)
   enzyme: Flavonol synthase, encoded by Cz08g08010
6. H+ + (2S)-eriodictyol + NADPH + dioxygen => (2S)-dihydrotricetin + NADP+ + H2O (EC 1.14.13.88; RXN-7921)
   no enzyme is linked to this step in the database
   follows step 3
7. (2S)-eriodictyol + 2-oxoglutarate + dioxygen => luteolin + succinate + CO2 + H2O (EC 1.14.11.22; RXN-7687)
   no enzyme is linked to this step in the database
   follows step 3
8. (2S)-naringenin + 2-oxoglutarate + dioxygen => (+)-dihydrokaempferol + succinate + CO2 (EC 1.14.11.9; NARINGENIN-3-DIOXYGENASE-RXN)
   no enzyme is linked to this step in the database
   follows step 2
9. (+)-dihydrokaempferol + 2-oxoglutarate + dioxygen => kaempferol + succinate + CO2 + H2O + H+ (EC 1.14.11.23; RXN1F-93)
   enzyme: Flavonol synthase, encoded by Cz08g08010
10. (2S)-naringenin + 2-oxoglutarate + dioxygen => apigenin + succinate + CO2 + H2O + H+ (EC 1.14.11.22; RXN-7686)
   no enzyme is linked to this step in the database
   follows step 2

Genes (4): Cz03g06240, Cz02g12070, Cz11g10250, Cz08g08010
